Organism: Musa acuminata
Source: MapMan bin assignment (PLAZA 5.0)

Genes assigned to this bin (1):
- Ma03_g03230

MapMan bin: RNA processing > organelle machinery > pre-mRNA splicing > mitochondrial RNA splicing > group-II intron splicing > splicing factor (MISF68)
Identifier: 16.11.4.2.1.11
Parent bin: RNA processing > organelle machinery > pre-mRNA splicing > mitochondrial RNA splicing > group-II intron splicing
